Cysteine Metabolism in Nocardia transvalensis NBRC 15921
Subsystem of EMBL GEMs Nocardia transvalensis NBRC 15921, a genome-scale metabolic model of Nocardia transvalensis NBRC 15921. It holds 9 reactions and 16 genes.
The model file names no subsystems; reactions are grouped by the subsystem or pathway that their identifiers have in BiGG, VMH, KEGG or MetaCyc, so a group may be only a fragment of its pathway.

- Cys-Gly + H2O -> L-Cysteine + Glycine in the cytosol. Alanyl aminopeptidase (cys-gly) (EC 3.4.13.18), encoded by WP_040747032.1 or WP_040747540.1.
- O-Acetyl-L-serine + Reduced thioredoxin + Thiosulfate <-> Acetate + L-Cysteine + H+ + Sulfite + Oxidized thioredoxin in the cytosol. Cysteine synthase  Thiosulfate (EC 2.5.1.47, 2.5.1.49, 4.2.99.8), no gene assigned.
- 5 H+ + 3 NADPH + Sulfite -> 3 H2O + Hydrogen sulfide + 3 NADP+ in the cytosol. Sulfite reductase  NADPH2 (EC 1.8.1.2), encoded by WP_040750580.1.
- O-Acetyl-L-serine + Hydrogen sulfide -> Acetate + L-Cysteine + H+ in the cytosol. Cysteine synthase (EC 2.5.1.65), encoded by WP_040744819.1 or WP_040746562.1 or WP_040748160.1 or WP_040748731.1 or WP_040751650.1 or WP_051160992.1.
- ATP + GTP + H2O + Sulfate -> Adenosine 5'-phosphosulfate + GDP + Phosphate + Diphosphate in the cytosol. Sulfate adenyltransferase (EC 2.7.7.4), encoded by WP_040750916.1 or (WP_040747593.1 and WP_040747625.1).
- Adenosine 5'-phosphosulfate + ATP -> ADP + H+ + 3'-Phosphoadenylyl sulfate in the cytosol. Adenylyl-sulfate kinase (EC 2.7.1.25), encoded by WP_040747593.1 and WP_040747625.1.
- 3'-Phosphoadenylyl sulfate + Reduced thioredoxin -> 2 H+ + Adenosine 3',5'-bisphosphate + Sulfite + Oxidized thioredoxin in the cytosol. Phosphoadenylyl-sulfate reductase (thioredoxin) (EC 1.8.4.8), encoded by WP_040747213.1 or WP_040747788.1.
- H2O + Adenosine 3',5'-bisphosphate -> AMP + Phosphate in the cytosol. 3',5'-bisphosphate nucleotidase (EC 3.1.3.7), encoded by WP_040749992.1.
- Acetyl-CoA + L-Serine <-> O-Acetyl-L-serine + CoA in the cytosol. Serine O-acetyltransferase (EC 2.3.1.30), encoded by WP_051160991.1.